Organism: Cohnella candidum 18JY8-7, genome GCF_003713065.1 (Bacilli); 8 of 12 orthologous groups of one pathway present.

- ribA, GTP cyclohydrolase II (COG0807; EC 3.5.4.25): EAV92_RS09460 (WP_123040852.1, 427 aa)
- ArfB, 2-amino-5-formylamino-6-ribosylaminopyrimidin-4-one 5'-monophosphate deformylase (COG1402; EC 3.5.1.102): EAV92_RS21600 (WP_164472881.1, 261 aa)
- RibD1, Diaminohydroxyphosphoribosylaminopyrimidine deaminase (COG0117; EC 3.5.4.26): EAV92_RS09470 (WP_123040853.1, 373 aa)
- RibD2, 5-amino-6-(5-phosphoribosylamino)uracil reductase (COG1985; EC 1.1.1.193): EAV92_RS09470 (WP_123040853.1, 373 aa)
- RibB, 3,4-dihydroxy-2-butanone 4-phosphate synthase (COG0108; EC 4.1.99.12): EAV92_RS09460 (WP_123040852.1, 427 aa)
- RibE, 6,7-dimethyl-8-ribityllumazine synthase (COG0054; EC 2.5.1.78): EAV92_RS09455 (WP_123043657.1, 156 aa)
- RibC, Riboflavin synthase (COG0307; EC 2.5.1.9): EAV92_RS09465 (WP_123043658.1, 221 aa)
- RibF1, FAD synthase (COG0196; EC 2.7.7.2): EAV92_RS05255 (WP_241158446.1, 329 aa)
Not found in this genome: gch3 (COG2429), RibCA (COG1731), RifK (COG1339), RibL (COG0615)

Pathway or system: Riboflavin/FAD biosynthesis.
